Organism: Sneathiella chungangensis. Proteins placed by automatic annotation (unreviewed entries).

Sub-pathway: protoheme from protoporphyrin-IX
Step 1 of 1: protoporphyrin ferrochelatase (EC 4.98.1.1); coproporphyrin ferrochelatase (EC 4.99.1.9). Genes: hemH (GQF03_17155, A0A845MK84)
  heme b + 2 H(+) = protoporphyrin IX + Fe(2+) [RHEA:22584]
  Fe-coproporphyrin III + 2 H(+) = coproporphyrin III + Fe(2+) [RHEA:49572]

Pathway: protoheme biosynthesis (porphyrin-containing compound metabolism) in Sneathiella chungangensis.
